Myo-inositol biosynthesis in Leishmania braziliensis

Class: Polyol metabolism. Proteins placed by automatic annotation (unreviewed entries).

Sub-pathway: myo-inositol from D-glucose 6-phosphate
Step 1 of 2: inositol-3-phosphate synthase (EC 5.5.1.4). Genes: INO1 (LBRM_14_1540, A4H7V6)
  D-glucose 6-phosphate = 1D-myo-inositol 3-phosphate [RHEA:10716]
Step 2 of 2: inositol-phosphate phosphatase (EC 3.1.3.25). Genes: LBRM_17_1530 (A4H996)
  a myo-inositol phosphate + H2O = myo-inositol + phosphate [RHEA:24056]
